Ligand: lin5
Organism: Solanum lycopersicum

Receptors in cell-cell communication lists:
K4BNU8: listed by PlantPhoneDB; from orthologs
K4BZT8: listed by PlantPhoneDB; from orthologs